# Fanconi anemia pathway - Pseudocercospora fijiensis
KEGG pathway pfj03460
Organism: Pseudocercospora fijiensis (Eukaryotes > Fungi > Ascomycetes > Dothideomycetes)
Genes are placed on KEGG's reference pathway by orthology. The organism may not use every step.
Class: Genetic Information Processing > Replication and repair

## Interactions and regulation (reference wiring, genes placed by orthology)
  MYCFIDRAFT_114712 [TELO2] activates MYCFIDRAFT_127629 [ATR].
  The complex of MYCFIDRAFT_216933 [BLM] + MYCFIDRAFT_33406 [NCE4] + MYCFIDRAFT_193524 [TOP3] binds MYCFIDRAFT_29007 [RFA1]/MYCFIDRAFT_190791 [RFA2]/MYCFIDRAFT_186535 [RPA3].
  MYCFIDRAFT_204898 [FAN1] activates the complex of MYCFIDRAFT_80777 [MLH1] + MYCFIDRAFT_114414 [PMS2].

## Genes
  MYCFIDRAFT_127629: phosphatidylinositol 3 and 4-kinase [K06640; EC 2.7.11.1]
  MYCFIDRAFT_192114: hypothetical protein [K11511]
  MYCFIDRAFT_114712: hypothetical protein [K11137]
  MYCFIDRAFT_43735: hypothetical protein [K15361]
  MYCFIDRAFT_204898: hypothetical protein [K15363; EC 3.1.21.-, 3.1.4.1]
  MYCFIDRAFT_80777: hypothetical protein [K08734]
  MYCFIDRAFT_114414: hypothetical protein [K10858]
  MYCFIDRAFT_204073: hypothetical protein [K03515; EC 2.7.7.-]
  MYCFIDRAFT_131051: hypothetical protein [K02350; EC 2.7.7.7]
  MYCFIDRAFT_203083: hypothetical protein [K03509; EC 2.7.7.7]
  MYCFIDRAFT_148383: hypothetical protein [K03510; EC 2.7.7.7]
  MYCFIDRAFT_213583: hypothetical protein [K03511; EC 2.7.7.7]
  MYCFIDRAFT_33406: hypothetical protein [K15364]
  MYCFIDRAFT_193524: hypothetical protein [K03165; EC 5.6.2.1]
  MYCFIDRAFT_216933: hypothetical protein [K10901; EC 5.6.2.4]
  MYCFIDRAFT_29007: hypothetical protein [K07466]
  MYCFIDRAFT_190791: hypothetical protein [K10739]
  MYCFIDRAFT_186535: hypothetical protein [K10740]
  MYCFIDRAFT_212808: hypothetical protein [K10848; EC 3.1.-.-]
  MYCFIDRAFT_201097: hypothetical protein [K10849]
  MYCFIDRAFT_99264: hypothetical protein [K15078; EC 3.6.1.-]
